Glycogen metabolism in Paragonimus heterotremus

Class: Glycan biosynthesis. Proteins placed by automatic annotation (unreviewed entries).

Other members. Genes: PHET_05278 (A0A8J4SKR0), PHET_08749 (A0A8J4TBD3), PHET_01828 (A0A8J4TLN3), PHET_03672 (A0A8J4WJL3)
